Organism: Glycine max
Source: MapMan bin assignment (PLAZA 5.0)

Genes assigned to this bin (2):
- LOC100775802 (serine/threonine-protein kinase Aurora-3)
- LOC100800111 (serine/threonine-protein kinase Aurora-3)

MapMan bin: Cell cycle organisation > mitosis and meiosis > chromosome segregation > centromere assembly and maintenance > chromosome passenger complex (CPC) > kinase component beta-AURORA
Identifier: 13.3.2.2.1.1
Parent bin: Cell cycle organisation > mitosis and meiosis > chromosome segregation > centromere assembly and maintenance > chromosome passenger complex (CPC)
